Organism: Pseudoalteromonas luteoviolacea DSM 6061. Proteins placed by automatic annotation (unreviewed entries).

Sub-pathway: L-glutamate and succinate from L-arginine
Step 2 of 5: N-succinylarginine dihydrolase (EC 3.5.3.23). Genes: astB (N475_21950, A0A166VD07)
  N(2)-succinyl-L-arginine + 2 H2O + 2 H(+) = N(2)-succinyl-L-ornithine + 2 NH4(+) + CO2 [RHEA:19533]
Step 4 of 5: succinylglutamate-semialdehyde dehydrogenase (EC 1.2.1.71). Genes: astD (N475_23720, A0A166V033)
  N-succinyl-L-glutamate 5-semialdehyde + NAD(+) + H2O = N-succinyl-L-glutamate + NADH + 2 H(+) [RHEA:10812]
Step 5 of 5: succinylglutamate desuccinylase (EC 3.5.1.96). Genes: astE (N475_22585, A0A161ZTU2)
  N-succinyl-L-glutamate + H2O = L-glutamate + succinate [RHEA:15169]

Pathway: L-arginine degradation via AST pathway (amino-acid degradation) in Pseudoalteromonas luteoviolacea DSM 6061.
